Ligand: IL22
Organism: Ovis aries

Receptors in cell-cell communication lists:
- IL10RB: listed by ConnectomeDB2025; inferred from the human pair; PMID 10875937
- IL22RA1: listed by ConnectomeDB2025; inferred from the human pair; PMID 11035029
- IL22RA2: listed by ConnectomeDB2025; inferred from the human pair; PMID 11481447